Gluconeogenesis in Vibrio fortis

Class: Carbohydrate biosynthesis. Proteins placed by automatic annotation (unreviewed entries).

Member: pyruvate, water dikinase (EC 2.7.9.2). Genes: VFDL14_13695 (A0A066UYG3)
  pyruvate + ATP + H2O = phosphoenolpyruvate + AMP + phosphate + 2 H(+) [RHEA:11364]
Member: glucose-6-phosphate isomerase (EC 5.3.1.9). Genes: pgi (VFDL14_23180, A0A066UQF9)
  alpha-D-glucose 6-phosphate = beta-D-fructose 6-phosphate [RHEA:11816]
Member: triose-phosphate isomerase (EC 5.3.1.1). Genes: tpiA (VFDL14_11950, A0A066UUG6)
  D-glyceraldehyde 3-phosphate = dihydroxyacetone phosphate [RHEA:18585]
Member: phosphoenolpyruvate carboxykinase (ATP) (EC 4.1.1.49). Genes: pckA (VFDL14_15190, A0A066UNA9)
  oxaloacetate + ATP = phosphoenolpyruvate + ADP + CO2 [RHEA:18617]
